Steroid biosynthesis - Halococcoides cellulosivorans
KEGG pathway harc00100
Organism: Halococcoides cellulosivorans (Prokaryotes > Archaea > Methanobacteriota > Halococcoides)
Derived from the reference map by orthology, which does not show that the pathway is active here.
Class: Metabolism > Lipid metabolism

Reactions
trans,trans-Farnesyl diphosphate => Presqualene diphosphate. 2 trans,trans-Farnesyl diphosphate <=> Diphosphate + Presqualene diphosphate (R00702, EC 2.5.1.21). Catalysed by farnesyl-diphosphate farnesyltransferase: HARCEL1_08125.
Presqualene diphosphate => Squalene. Presqualene diphosphate + NADPH + H+ <=> Diphosphate + Squalene + NADP+ (R02872, EC 2.5.1.21). Catalysed by farnesyl-diphosphate farnesyltransferase: HARCEL1_08125.
